# Integrated stress response (ISR) signaling pathway - Streptomyces tirandamycinicus
KEGG pathway stir04156
Organism: Streptomyces tirandamycinicus (Prokaryotes > Bacteria > Actinomycetota > Streptomyces)
Projected from a reference pathway through KEGG orthologs, so not all of it need apply to this organism.
Class: Cellular Processes > Cell growth and death

Genes
- DDW44_06330: tRNA-Met [K14230]
- DDW44_06800: tRNA-Met [K14230]
- DDW44_17860: tRNA-Met [K14230]
- DDW44_20310: tRNA-Met [K14230]
- DDW44_20340: tRNA-Met [K14230]
- DDW44_05325: molecular chaperone DnaK [K04043]
- DDW44_28075: hypothetical protein [K04043]
- groL (DDW44_13765): chaperonin GroEL [K04077; EC 5.6.1.7]
- groL (DDW44_18285): chaperonin GroEL [K04077; EC 5.6.1.7]
